Other glycan degradation - Enterobacter adelaidei
KEGG pathway eax00511
Organism: Enterobacter adelaidei (Prokaryotes > Bacteria > Enterobacteria > Enterobacter)
Projected from a reference pathway through KEGG orthologs, so not all of it need apply to this organism.
Only part of this genome's gene assignments is listed here.
Class: Metabolism > Glycan biosynthesis and metabolism

Genes
* AAHF05_04960: beta-galactosidase [K01190; EC 3.2.1.23]
* AAHF05_16430: N(4)-(beta-N-acetylglucosaminyl)-L-asparaginase [K01444; EC 3.5.1.26]
* ebgA (AAHF05_16295): (GenBank) beta-galactosidase subunit alpha [K12111; EC 3.2.1.23]
* AAHF05_02430: family 20 glycosylhydrolase [K12373; EC 3.2.1.52]
